A KEGG organism pathway
Organism: Enterococcus raffinosus (Prokaryotes > Bacteria > Bacilli > Enterococcus)
Derived from the reference map by orthology, which does not show that the pathway is active here.

Interactions and regulation (reference wiring, genes placed by orthology)
- Key: -> activation, -| inhibition, => induced expression, =| repressed expression, --- binding, -+- dissociation, ..> indirect effect, -/- lost interaction, ... state change.
- J9537_11880 [penP]/J9537_11890 [penP] -| beta-Lactam antibiotics
- beta-Lactam antibiotics -| J9537_07485 [mrcA]/J9537_19455 [mrcA]; J9537_03880 [pbp1b]; J9537_12825 [pbp2A]; J9537_09690 [pbp2B]; J9537_10305 [pbp2X]; J9537_10955 [abcA]
- beta-Lactam antibiotics -> J9537_10930 [oppA] group (J9537_10930 [oppA], J9537_10920 [oppB], J9537_10915 [oppC], J9537_10910 [oppD], J9537_10905 [oppF]) (indirect effect)
- beta-Lactam antibiotics -> J9537_15445 [blaR1]
- J9537_15445 [blaR1] -| J9537_15450 [blaI]
- J9537_15450 [blaI] =| J9537_11880 [penP]/J9537_11890 [penP]
- J9537_10930 [oppA] group -> J9537_12215 [nagZ]/J9537_18710 [nagZ] (indirect effect)
- J9537_12215 [nagZ]/J9537_18710 [nagZ] -| J9537_15450 [blaI] (indirect effect)

Genes
- J9537_12215: beta-hexosaminidase [K01207; EC 3.2.1.52]
- J9537_18710: glycoside hydrolase family 3 protein [K01207; EC 3.2.1.52]
- J9537_10930: peptide ABC transporter substrate-binding protein [K15580]
- J9537_10920: ABC transporter permease [K15581]
- J9537_10915: ABC transporter permease [K15582]
- J9537_10910: ABC transporter ATP-binding protein [K15583]
- J9537_10905: ABC transporter ATP-binding protein [K10823]
- J9537_15445: BlaR1 family beta-lactam sensor/signal transducer [K02172]
- J9537_15450: BlaI/MecI/CopY family transcriptional regulator [K02171]
- J9537_11880: serine hydrolase [K17836; EC 3.5.2.6]
- J9537_11890: serine hydrolase [K17836; EC 3.5.2.6]
- J9537_10955: ABC transporter ATP-binding protein [K18104; EC 7.6.2.2]
- J9537_07870: penicillin-binding transpeptidase domain-containing protein [K18149]
- J9537_15440: penicillin-binding transpeptidase domain-containing protein [K18149]
- J9537_07485: PBP1A family penicillin-binding protein [K05366; EC 2.4.99.28, 3.4.16.4]
- J9537_19455: penicillin-binding protein [K05366; EC 2.4.99.28, 3.4.16.4]
- J9537_03880: penicillin-binding protein [K03693]
- J9537_12825: PBP1A family penicillin-binding protein [K12555; EC 2.4.99.28, 3.4.16.4]
- J9537_09690: penicillin-binding protein 2 [K00687]
- J9537_10305: PASTA domain-containing protein [K12556]

This pathway is beta-Lactam resistance - Enterococcus raffinosus.
KEGG pathway eraf01501
Class: Human Diseases > Drug resistance: antimicrobial

The beta-lactam antibiotics are the most widely used group of antibiotics, which exert their effect by interfering with the structural crosslinking of peptidoglycans in bacterial cell walls. Over the past decades, a rapid increase in the number of beta-lactam-resistant clinical isolates is observed. Bacterial resistance to beta-lactam antibiotics can be achieved by any of the following strategies: producing inactivating enzymes called beta-lactamases, altering the beta-lactam targets of penicillin-binding proteins (PBPs), reducing transport of beta-lactams into the periplasmic space via changes in porins, and using the mechanisms for exclusion of beta-lactams by way of efflux pumps. Resistance may result from intrinsic properties of organisms, through gene mutations, and through plasmid- and transposon-specified genes.

Modules complete in this genome
- beta-Lactam resistance, Bla system (M00627)
